Organism: Periconia macrospinosa. Proteins placed by automatic annotation (unreviewed entries).

Sub-pathway: L-homoserine from L-aspartate
Step 2 of 3: aspartate-semialdehyde dehydrogenase (EC 1.2.1.11). Genes: DM02DRAFT_582312 (A0A2V1E8Q4)
  L-aspartate 4-semialdehyde + phosphate + NADP(+) = 4-phospho-L-aspartate + NADPH + H(+) [RHEA:24284]
Step 3 of 3: homoserine dehydrogenase (EC 1.1.1.3). Genes: DM02DRAFT_580614 (A0A2V1EDJ0)
  L-homoserine + NADP(+) = L-aspartate 4-semialdehyde + NADPH + H(+) [RHEA:15761]

Not placed at a step:
Other members. Genes: DM02DRAFT_235263 (A0A2V1ECX9)

Pathway: L-methionine biosynthesis via de novo pathway (amino-acid biosynthesis) in Periconia macrospinosa.
